Glycosylphosphatidylinositol-anchor biosynthesis in Myxococcus stipitatus DSM 14675

Class: Glycolipid biosynthesis. Proteins placed by automatic annotation (unreviewed entries).

Other members. Genes: MYSTI_04490 (L7UCL0), MYSTI_05935 (L7UH48)
